Peptidoglycan biosynthesis - Microbulbifer hydrolyticus
KEGG pathway mhyd00550
Organism: Microbulbifer hydrolyticus (Prokaryotes > Bacteria > other Gammaproteobacteria > Microbulbifer)
Genes are placed on KEGG's reference pathway by orthology. The organism may not use every step.
Class: Metabolism > Glycan biosynthesis and metabolism

## Reactions
UDP-N-acetyl-alpha-D-glucosamine => UDP-N-acetyl-3-(1-carboxyvinyl)-D-glucosamine. Phosphoenolpyruvate + UDP-N-acetyl-alpha-D-glucosamine <=> UDP-N-acetyl-3-(1-carboxyvinyl)-D-glucosamine + Orthophosphate (R00660, EC 2.5.1.7). Catalysed by UDP-N-acetylglucosamine 1-carboxyvinyltransferase: murA (GTQ55_13265).
UDP-N-acetyl-3-(1-carboxyvinyl)-D-glucosamine => UDP-N-acetylmuramate. UDP-N-acetylmuramate + NAD+ <=> UDP-N-acetyl-3-(1-carboxyvinyl)-D-glucosamine + NADH + H+ (R03191, EC 1.3.1.98). Catalysed by UDP-N-acetylmuramate dehydrogenase: murB (GTQ55_08660).
UDP-N-acetylmuramate => UDP-N-acetylmuramoyl-L-alanine. ATP + UDP-N-acetylmuramate + L-Alanine <=> ADP + Orthophosphate + UDP-N-acetylmuramoyl-L-alanine (R03193, EC 6.3.2.8). Catalysed by UDP-N-acetylmuramate--alanine ligase: murC (GTQ55_13095).
UDP-N-acetylmuramoyl-L-alanine => UDP-N-acetylmuramoyl-L-alanyl-D-glutamate. ATP + UDP-N-acetylmuramoyl-L-alanine + D-Glutamate <=> ADP + Orthophosphate + UDP-N-acetylmuramoyl-L-alanyl-D-glutamate (R02783, EC 6.3.2.9). Catalysed by UDP-N-acetylmuramoylalanine--D-glutamate ligase: GTQ55_13110.
UDP-N-acetylmuramoyl-L-alanyl-gamma-D-glutamyl-L-lysine + D-Alanyl-D-alanine => UDPMurNAc(oyl-L-Ala-D-gamma-Glu-L-Lys-D-Ala-D-Ala). ATP + UDP-N-acetylmuramoyl-L-alanyl-gamma-D-glutamyl-L-lysine + D-Alanyl-D-alanine <=> ADP + Orthophosphate + UDPMurNAc(oyl-L-Ala-D-gamma-Glu-L-Lys-D-Ala-D-Ala) (R04573, EC 6.3.2.10). Catalysed by UDP-N-acetylmuramoyl-tripeptide--D-alanyl-D-alanine ligase: murF (GTQ55_13120).
UDPMurNAc(oyl-L-Ala-D-gamma-Glu-L-Lys-D-Ala-D-Ala) + di-trans,poly-cis-Undecaprenyl phosphate => MurAc(oyl-L-Ala-D-gamma-Glu-L-Lys-D-Ala-D-Ala)-diphospho-undecaprenol. UDPMurNAc(oyl-L-Ala-D-gamma-Glu-L-Lys-D-Ala-D-Ala) + di-trans,poly-cis-Undecaprenyl phosphate <=> UMP + MurAc(oyl-L-Ala-D-gamma-Glu-L-Lys-D-Ala-D-Ala)-diphospho-undecaprenol (R05629, EC 2.7.8.13). Catalysed by phospho-N-acetylmuramoyl-pentapeptide-transferase: GTQ55_13115.
MurAc(oyl-L-Ala-D-gamma-Glu-L-Lys-D-Ala-D-Ala)-diphospho-undecaprenol => Undecaprenyl-diphospho-N-acetylmuramoyl-(N-acetylglucosamine)-L-alanyl-gamma-D-glutamyl-L-lysyl-D-alanyl-D-alanine. MurAc(oyl-L-Ala-D-gamma-Glu-L-Lys-D-Ala-D-Ala)-diphospho-undecaprenol + UDP-N-acetyl-alpha-D-glucosamine <=> Undecaprenyl-diphospho-N-acetylmuramoyl-(N-acetylglucosamine)-L-alanyl-gamma-D-glutamyl-L-lysyl-D-alanyl-D-alanine + UDP (R05662, EC 2.4.1.227). Catalysed by UDP-N-acetylglucosamine--N-acetylmuramyl-(pentapeptide) pyrophosphoryl-undecaprenol N-acetylglucosamine transferase: murG (GTQ55_13100).
UDP-N-acetylmuramoyl-L-alanyl-D-glutamate => UDP-N-acetylmuramoyl-L-alanyl-gamma-D-glutamyl-meso-2,6-diaminopimelate. ATP + UDP-N-acetylmuramoyl-L-alanyl-D-glutamate + meso-2,6-Diaminoheptanedioate <=> ADP + Orthophosphate + UDP-N-acetylmuramoyl-L-alanyl-gamma-D-glutamyl-meso-2,6-diaminopimelate (R02788, EC 6.3.2.13). Catalysed by UDP-N-acetylmuramoyl-L-alanyl-D-glutamate--2,6-diaminopimelate ligase: GTQ55_13125.
UDP-N-acetylmuramoyl-L-alanyl-gamma-D-glutamyl-meso-2,6-diaminopimelate + D-Alanyl-D-alanine => UDP-N-acetylmuramoyl-L-alanyl-D-glutamyl-6-carboxy-L-lysyl-D-alanyl-D-alanine. ATP + UDP-N-acetylmuramoyl-L-alanyl-gamma-D-glutamyl-meso-2,6-diaminopimelate + D-Alanyl-D-alanine <=> ADP + Orthophosphate + UDP-N-acetylmuramoyl-L-alanyl-D-glutamyl-6-carboxy-L-lysyl-D-alanyl-D-alanine (R04617, EC 6.3.2.10). Catalysed by UDP-N-acetylmuramoyl-tripeptide--D-alanyl-D-alanine ligase: murF.
UDP-N-acetylmuramoyl-L-alanyl-D-glutamyl-6-carboxy-L-lysyl-D-alanyl-D-alanine + di-trans,poly-cis-Undecaprenyl phosphate => Undecaprenyl-diphospho-N-acetylmuramoyl-L-alanyl-D-glutamyl-meso-2,6-diaminopimeloyl-D-alanyl-D-alanine. UDP-N-acetylmuramoyl-L-alanyl-D-glutamyl-6-carboxy-L-lysyl-D-alanyl-D-alanine + di-trans,poly-cis-Undecaprenyl phosphate <=> UMP + Undecaprenyl-diphospho-N-acetylmuramoyl-L-alanyl-D-glutamyl-meso-2,6-diaminopimeloyl-D-alanyl-D-alanine (R05630, EC 2.7.8.13). Catalysed by phospho-N-acetylmuramoyl-pentapeptide-transferase: GTQ55_13115.
Undecaprenyl-diphospho-N-acetylmuramoyl-L-alanyl-D-glutamyl-meso-2,6-diaminopimeloyl-D-alanyl-D-alanine => Undecaprenyl-diphospho-N-acetylmuramoyl-(N-acetylglucosamine)-L-alanyl-D-glutamyl-meso-2,6-diaminopimeloyl-D-alanyl-D-alanine. Undecaprenyl-diphospho-N-acetylmuramoyl-L-alanyl-D-glutamyl-meso-2,6-diaminopimeloyl-D-alanyl-D-alanine + UDP-N-acetyl-alpha-D-glucosamine <=> Undecaprenyl-diphospho-N-acetylmuramoyl-(N-acetylglucosamine)-L-alanyl-D-glutamyl-meso-2,6-diaminopimeloyl-D-alanyl-D-alanine + UDP (R05032, EC 2.4.1.227). Catalysed by UDP-N-acetylglucosamine--N-acetylmuramyl-(pentapeptide) pyrophosphoryl-undecaprenol N-acetylglucosamine transferase: murG.
UDP-N-acetyl-3-(1-carboxyvinyl)-D-glucosamine => UDP-N-acetylmuramate. UDP-N-acetylmuramate + NADP+ <=> UDP-N-acetyl-3-(1-carboxyvinyl)-D-glucosamine + NADPH + H+ (R03192, EC 1.3.1.98). Catalysed by UDP-N-acetylmuramate dehydrogenase: murB.
D-Alanine <=> D-Alanyl-D-alanine. ATP + 2 D-Alanine <=> ADP + Orthophosphate + D-Alanyl-D-alanine (R01150, EC 6.3.2.4). Catalysed by D-alanine-D-alanine ligase: GTQ55_03695.
trans,trans-Farnesyl diphosphate => di-trans,poly-cis-Undecaprenyl diphosphate. trans,trans-Farnesyl diphosphate + 8 Isopentenyl diphosphate <=> di-trans,poly-cis-Undecaprenyl diphosphate + 8 Diphosphate (R06447, EC 2.5.1.31). Catalysed by undecaprenyl diphosphate synthase: uppS (GTQ55_11385).
di-trans,poly-cis-Undecaprenyl diphosphate => di-trans,poly-cis-Undecaprenyl phosphate. di-trans,poly-cis-Undecaprenyl diphosphate + H2O <=> di-trans,poly-cis-Undecaprenyl phosphate + Orthophosphate (R05627, EC 3.6.1.27). Catalysed by undecaprenyl-diphosphatase: GTQ55_11070; undecaprenyl-diphosphatase: GTQ55_11720.

## Other genes on the map
mtgA (GTQ55_17040): monofunctional biosynthetic peptidoglycan transglycosylase [K03814; EC 2.4.99.28]
GTQ55_16615: PBP1A family penicillin-binding protein [K05366; EC 2.4.99.28, 3.4.16.4]
mrcB (GTQ55_15945): penicillin-binding protein 1B [K05365; EC 2.4.99.28, 3.4.16.4]
ftsW (GTQ55_13105): putative lipid II flippase FtsW [K03588; EC 2.4.99.28]
rodA (GTQ55_05155): rod shape-determining protein RodA [K05837; EC 2.4.99.28]
mrdA (GTQ55_05150): penicillin-binding protein 2 [K05515; EC 3.4.16.4]
GTQ55_13130: penicillin-binding protein 2 [K03587; EC 3.4.16.4]
GTQ55_05170: serine-type D-Ala-D-Ala carboxypeptidase [K07258; EC 3.4.16.4]
GTQ55_00280: penicillin binding protein PBP4B [K21469; EC 3.4.16.4]
